A KEGG organism pathway
Organism: Erythrobacter sp. THAF29 (Prokaryotes > Bacteria > Alphaproteobacteria > Erythrobacter)
Projected from a reference pathway through KEGG orthologs, so not all of it need apply to this organism.

## Reaction sequence 1 (genes listed for only part of it)
(1) GTP => Formamidopyrimidine nucleoside triphosphate. GTP + H2O <=> Formamidopyrimidine nucleoside triphosphate (R00428, EC 3.5.4.16). Catalysed by GTP cyclohydrolase IA: folE (FIU90_08950).
(2) Formamidopyrimidine nucleoside triphosphate => 2,5-Diaminopyrimidine nucleoside triphosphate. Formamidopyrimidine nucleoside triphosphate + H2O <=> 2,5-Diaminopyrimidine nucleoside triphosphate + Formate (R05046, EC 3.5.4.16). Catalysed by GTP cyclohydrolase IA: folE.
(3) 2,5-Diaminopyrimidine nucleoside triphosphate <=> 2,5-Diamino-6-(5'-triphosphoryl-3',4'-trihydroxy-2'-oxopentyl)-amino-4-oxopyrimidine (R05048, EC 3.5.4.16). Catalysed by GTP cyclohydrolase IA: folE.
(4) 2,5-Diamino-6-(5'-triphosphoryl-3',4'-trihydroxy-2'-oxopentyl)-amino-4-oxopyrimidine => 7,8-Dihydroneopterin 3'-triphosphate. 7,8-Dihydroneopterin 3'-triphosphate + H2O <=> 2,5-Diamino-6-(5'-triphosphoryl-3',4'-trihydroxy-2'-oxopentyl)-amino-4-oxopyrimidine (R04639, EC 3.5.4.16). Catalysed by GTP cyclohydrolase IA: folE.
(5) 7,8-Dihydroneopterin 3'-triphosphate => Dihydroneopterin phosphate. Reaction R04638. No gene is listed for this step.
(6) Dihydroneopterin phosphate => 7,8-Dihydroneopterin. Reaction R04621. No gene is listed for this step.
  Alternative to steps 5-6: 7,8-Dihydroneopterin 3'-triphosphate => 7,8-Dihydroneopterin. 7,8-Dihydroneopterin 3'-triphosphate + 3 H2O <=> 7,8-Dihydroneopterin + 3 Orthophosphate (R04620, EC 3.1.3.1). Catalysed by alkaline phosphatase: phoA (FIU90_03365); alkaline phosphatase D: pld (FIU90_03015), precursor, phoD (FIU90_06390).
(7) 7,8-Dihydroneopterin => 6-(Hydroxymethyl)-7,8-dihydropterin. 7,8-Dihydroneopterin <=> Glycolaldehyde + 6-(Hydroxymethyl)-7,8-dihydropterin (R03504, EC 4.1.2.25). Catalysed by 7,8-dihydroneopterin aldolase/epimerase/oxygenase: FIU90_06900.
(8) 6-(Hydroxymethyl)-7,8-dihydropterin => 6-Hydroxymethyl-7,8-dihydropterin diphosphate. ATP + 6-(Hydroxymethyl)-7,8-dihydropterin <=> AMP + 6-Hydroxymethyl-7,8-dihydropterin diphosphate (R03503, EC 2.7.6.3). Catalysed by 2-amino-4-hydroxy-6-hydroxymethyldihydropteridine diphosphokinase: folK (FIU90_04285).
(9) From the product of step 7: 6-(Hydroxymethyl)-7,8-dihydropterin => Dihydropteroate. 6-(Hydroxymethyl)-7,8-dihydropterin + 4-Aminobenzoate <=> Dihydropteroate + H2O (R03066, EC 2.5.1.15). Catalysed by dihydropteroate synthase: folP (FIU90_06385).
(10) From the product of step 8: 6-Hydroxymethyl-7,8-dihydropterin diphosphate => Dihydropteroate. 6-Hydroxymethyl-7,8-dihydropterin diphosphate + 4-Aminobenzoate <=> Diphosphate + Dihydropteroate (R03067, EC 2.5.1.15). Catalysed by dihydropteroate synthase: folP.
(11) Dihydropteroate => Dihydrofolate. ATP + Dihydropteroate + L-Glutamate <=> ADP + Orthophosphate + Dihydrofolate (R02237, EC 6.3.2.12, 6.3.2.17). Catalysed by dihydrofolate synthase / folylpolyglutamate synthase: folC (FIU90_11565).
(12) Dihydrofolate <=> Tetrahydrofolate. Tetrahydrofolate + NAD+ <=> Dihydrofolate + NADH + H+ (R00936, EC 1.5.1.3). Catalysed by dihydrofolate reductase: dhfrIII (FIU90_01815). Alternatively: Tetrahydrofolate + NADP+ <=> Dihydrofolate + NADPH + H+ (R00939, EC 1.5.1.3). Catalysed by dihydrofolate reductase: dhfrIII.

## Reaction sequence 2
(1) GTP => (8S)-3',8-Cyclo-7,8-dihydroguanosine 5'-triphosphate. GTP + S-Adenosyl-L-methionine + Reduced acceptor <=> (8S)-3',8-Cyclo-7,8-dihydroguanosine 5'-triphosphate + 5'-Deoxyadenosine + L-Methionine + Acceptor (R09394, EC 4.1.99.22). Catalysed by GTP 3',8-cyclase: moaA (FIU90_06910).
(2) (8S)-3',8-Cyclo-7,8-dihydroguanosine 5'-triphosphate => Precursor Z. (8S)-3',8-Cyclo-7,8-dihydroguanosine 5'-triphosphate + H2O <=> Precursor Z + Diphosphate (R11372, EC 4.6.1.17). Catalysed by cyclic pyranopterin monophosphate synthase: moaC2 (FIU90_10520).
(3) Precursor Z => Molybdopterin. Precursor Z + 2 Thiocarboxy-[sulfur-carrier protein] <=> Molybdopterin + 2 Sulfur-carrier protein (R09395, EC 2.8.1.12). Catalysed by molybdopterin synthase catalytic subunit: moaE (FIU90_06920).
(4) Molybdopterin => Adenylated molybdopterin. ATP + Molybdopterin <=> Diphosphate + Adenylated molybdopterin (R09726, EC 2.7.7.75). Catalysed by molybdopterin adenylyltransferase: moaB (FIU90_10915).
(5) Adenylated molybdopterin => Molybdoenzyme molybdenum cofactor. Adenylated molybdopterin + Molybdate <=> Molybdoenzyme molybdenum cofactor + AMP + H2O (R09735, EC 2.10.1.1). Catalysed by molybdopterin molybdotransferase: moeA (FIU90_10525).

## Reaction sequence 3 (genes listed for only part of it)
(1) GTP => Formamidopyrimidine nucleoside triphosphate. Reaction R00428 (folE), as in step 1 of reaction sequence 1.
(2) Formamidopyrimidine nucleoside triphosphate => 2,5-Diaminopyrimidine nucleoside triphosphate. Reaction R05046 (folE), as in step 2 of reaction sequence 1.
(3) 2,5-Diaminopyrimidine nucleoside triphosphate => 2,5-Diamino-6-(5'-triphosphoryl-3',4'-trihydroxy-2'-oxopentyl)-amino-4-oxopyrimidine. Reaction R05048 (folE), as in step 3 of reaction sequence 1.
(4) 2,5-Diamino-6-(5'-triphosphoryl-3',4'-trihydroxy-2'-oxopentyl)-amino-4-oxopyrimidine => 7,8-Dihydroneopterin 3'-triphosphate. Reaction R04639 (folE), as in step 4 of reaction sequence 1.
(5) 7,8-Dihydroneopterin 3'-triphosphate => 6-Carboxy-5,6,7,8-tetrahydropterin. Reaction R09959. No gene is listed for this step.
(6) 6-Carboxy-5,6,7,8-tetrahydropterin => 7-Carboxy-7-carbaguanine. 6-Carboxy-5,6,7,8-tetrahydropterin <=> 7-Carboxy-7-carbaguanine + Ammonia (R10002, EC 4.3.99.3). Catalysed by 7-carboxy-7-deazaguanine synthase: queE (FIU90_05435).
(7) 7-Carboxy-7-carbaguanine => 7-Cyano-7-carbaguanine. 2 ATP + Ammonia + 7-Carboxy-7-carbaguanine <=> 2 AMP + 2 Diphosphate + 7-Cyano-7-carbaguanine (R09978, EC 6.3.4.20). Catalysed by 7-cyano-7-deazaguanine synthase: queC (FIU90_01225).
(8) 7-Cyano-7-carbaguanine => 7-Aminomethyl-7-carbaguanine. 7-Aminomethyl-7-carbaguanine + 2 NADP+ <=> 7-Cyano-7-carbaguanine + 2 NADPH + 2 H+ (R07605, EC 1.7.1.13). Catalysed by 7-cyano-7-deazaguanine reductase: queF (FIU90_06030).

## Further reactions
  GTP => 2,5-Diamino-6-(5-phospho-D-ribosylamino)pyrimidin-4(3H)-one. GTP + 4 H2O <=> Formate + 2,5-Diamino-6-(5-phospho-D-ribosylamino)pyrimidin-4(3H)-one + 2 Orthophosphate (R00425, EC 3.5.4.25). Catalysed by GTP cyclohydrolase II: ribA (FIU90_03355); 3,4-dihydroxy 2-butanone 4-phosphate synthase / GTP cyclohydrolase II: ribBA (FIU90_09765).
  7,8-Dihydroneopterin => 7,8-Dihydroxanthopterin. 7,8-Dihydroneopterin + Oxygen <=> 7,8-Dihydroxanthopterin + Formate + Glycolaldehyde (R11037, EC 1.13.11.81). Catalysed by 7,8-dihydroneopterin aldolase/epimerase/oxygenase: FIU90_06900.
  7,8-Dihydroneopterin <=> 7,8-Dihydromonapterin (R11073, EC 5.1.99.8). Catalysed by 7,8-dihydroneopterin aldolase/epimerase/oxygenase: FIU90_06900.
  Dihydrofolate <=> Folate. Dihydrofolate + NAD+ <=> Folate + NADH + H+ (R02235, EC 1.5.1.3). Catalysed by dihydrofolate reductase: dhfrIII.
  Folate => Tetrahydrofolate. Tetrahydrofolate + 2 NAD+ <=> Folate + 2 NADH + 2 H+ (R00937, EC 1.5.1.3). Catalysed by dihydrofolate reductase: dhfrIII.
  Tetrahydrofolate <=> THF-L-glutamate. ATP + Tetrahydrofolate + L-Glutamate <=> ADP + Orthophosphate + THF-L-glutamate (R00942, EC 6.3.2.17). Catalysed by dihydrofolate synthase / folylpolyglutamate synthase: folC.
  Folate => Tetrahydrofolate. Tetrahydrofolate + 2 NADP+ <=> Folate + 2 NADPH + 2 H+ (R00940, EC 1.5.1.3). Catalysed by dihydrofolate reductase: dhfrIII.
  Dihydrofolate <=> Folate. Dihydrofolate + NADP+ <=> Folate + NADPH + H+ (R02236, EC 1.5.1.3). Catalysed by dihydrofolate reductase: dhfrIII.
  Tetrahydrobiopterin => 4a-Hydroxytetrahydrobiopterin. L-Phenylalanine + Tetrahydrobiopterin + Oxygen <=> L-Tyrosine + 4a-Hydroxytetrahydrobiopterin (R07211, EC 1.14.16.1). Catalysed by phenylalanine-4-hydroxylase: phhA (FIU90_03285).
  4a-Hydroxytetrahydrobiopterin => Dihydrobiopterin. 4a-Hydroxytetrahydrobiopterin <=> Dihydrobiopterin + H2O (R04734, EC 4.2.1.96). Catalysed by 4a-hydroxytetrahydrobiopterin dehydratase: phhB (FIU90_05820).
  7,8-Dihydrobiopterin => Tetrahydrobiopterin. Tetrahydrobiopterin + NADP+ <=> 7,8-Dihydrobiopterin + NADPH + H+ (R11765, EC 1.5.1.3). Catalysed by dihydrofolate reductase: dhfrIII.
  Molybdoenzyme molybdenum cofactor => Guanylyl molybdenum cofactor. Molybdoenzyme molybdenum cofactor + GTP <=> Guanylyl molybdenum cofactor + Diphosphate (R11581, EC 2.7.7.77). Catalysed by molybdenum cofactor guanylyltransferase: mobA1 (FIU90_01675).
  Chorismate => 4-Amino-4-deoxychorismate. Chorismate + L-Glutamine <=> 4-Amino-4-deoxychorismate + L-Glutamate (R01716, EC 2.6.1.85). Catalysed by para-aminobenzoate synthetase / 4-amino-4-deoxychorismate lyase: pabB (FIU90_03390).
  4-Amino-4-deoxychorismate => 4-Aminobenzoate. 4-Amino-4-deoxychorismate <=> 4-Aminobenzoate + Pyruvate (R05553, EC 4.1.3.38). Catalysed by para-aminobenzoate synthetase / 4-amino-4-deoxychorismate lyase: pabB.
  THF-polyglutamate <=> THF-polyglutamate. ATP + THF-polyglutamate(n) + L-Glutamate <=> ADP + Orthophosphate + THF-polyglutamate(n+1) (R04241, EC 6.3.2.17). Catalysed by dihydrofolate synthase / folylpolyglutamate synthase: folC.

## Other genes on the map
  [EC:3.1.3.1]

The pathway described above: Folate biosynthesis - Erythrobacter sp. THAF29
KEGG pathway erf00790
Class: Metabolism > Metabolism of cofactors and vitamins

## Modules complete in this genome
  Tetrahydrofolate biosynthesis, GTP => THF (M00126)
  Molybdenum cofactor biosynthesis, GTP => molybdenum cofactor (M00880)
